One subsystem of AGORA2 Faecalibacterium prausnitzii ERR1022484, a genome-scale metabolic model of Faecalibacterium prausnitzii ERR1022484, version 2.01: 4 reactions and 3 genes.

1. Adenine Phosphoribosyltransferase, EC 2.4.2.7, 2.4.2.8
   Adenine + 5-Phospho-alpha-D-ribose 1-diphosphate → AMP + Diphosphate  (cytosol)
   Genes: ERR1022484.contigs.RAST.CDS.1914

2. Guanine Phosphoribosyltransferase, EC 2.4.2.22, 2.4.2.7, 2.4.2.8
   Guanine + 5-Phospho-alpha-D-ribose 1-diphosphate → GMP + Diphosphate  (cytosol)
   Genes: ERR1022484.contigs.RAST.CDS.2478

3. Hypoxanthine Phosphoribosyltransferase (Hypoxanthine), EC 2.4.2.8
   Hypoxanthine + 5-Phospho-alpha-D-ribose 1-diphosphate → IMP + Diphosphate  (cytosol)
   Genes: ERR1022484.contigs.RAST.CDS.2478

4. uracil phosphoribosyltransferase, EC 2.4.2.9
   5-Phospho-alpha-D-ribose 1-diphosphate + uracil → Diphosphate + UMP  (cytosol)
   Genes: unknown gene and ERR1022484.contigs.RAST.CDS.1321

Subsystem: Nucleotide salvage pathway